# Carbon fixation pathways in prokaryotes - Rhodopirellula sp. P2
KEGG pathway rhoi00720
Organism: Rhodopirellula sp. P2 (Prokaryotes > Bacteria > Planctomycetota > Rhodopirellula)
Derived from the reference map by orthology, which does not show that the pathway is active here.
Only part of this genome's gene assignments is listed here.
Class: Metabolism > Energy metabolism

Carbon fixation is an important pathway for autotrophs living in various environments. Plants and cyanobacteria fix CO2 as organic compounds using solar energy mainly by the reductive pentose phosphate cycle (also called Calvin cycle, Calvin-Benson cycle, or Calvin-Benson-Bassham cycle). There are, at least, five additional carbon fixation pathways known to exist in autotrophic bacteria and archaea, which differ in reducing compounds, energy source, and oxygen sensitivity of enzymes. (i) The reductive citric acid cycle (Arnon-Buchanan cycle) is found in microaerophiles and anaerobes, such as green sulfur bacteria. In one complete turn of this cycle, four molecules of CO2 are fixed by the enzymes that are sensitive to oxygen, resulting in the production of one molecule of oxaloacetate, which is itself an intermediate of the cycle. (ii) The reductive acetyl-CoA pathway (Wood-Ljungdahl pathway) is found in strictly anaerobic bacteria and archaea (Proteobacteria, Planctomycetes, Spirochaetes, and Euryarchaeota), some of which are methane-forming. A bifunctional enzyme, carbon monoxide dehydrogenase/acetyl-CoA synthase, catalyzes the reactions from CO2 to CO and from CO2 to a methyl group, and then to generate acetyl-CoA. (iii) The 3-hydroxypropionate bicycle is found in some green non-sulphur bacteria of the family Chloroflexaceae. In one complete turn of this bicycle, three molecules of bicarbonate are converted into one molecule of pyruvate. In addition, this bicycle provides the secondary benefit of useful intermediates for biosynthesis: acetyl-CoA, glyoxylate, and succinyl-CoA. (iv) The hydroxypropionate-hydroxybutyrate cycle is found in aerobic Crenarchaeota, Acidianus, Metallosphaera, and Sulfolobales. Some of the intermediates and the carboxylation reactions are the same as in the 3-hydroxypropionate bicycle. One complete turn of this cycle generates two molecules of acetyl-CoA, one of which is reutilized in the the cycle and the other is removed for cell material biosynthesis. (v) The dicarboxylate-hydroxybutyrate cycle was named after its intermediates: succinate (a kind of dicarboxylate) and hydroxybutyrate. This cycle has been found only in Ignicoccus hospitals, a strictly anaerobic hyperthermophilic archaea. Recent genome study suggests that this cycle may exist in Desulfurococcales (to which Ignicoccus belongs) and Thermoproteales (a taxon close to the origin of archaea). The first half of the cycle, from acetyl-CoA to succinate-CoA, corresponds to the reductive citric acid cycle and the latter half of the cycle, from succinate-CoA to two molecules of acetyl-CoA, corresponds to the hydroxypropionate-hydroxybutyrate cycle.

Phosphate acetyltransferase-acetate kinase pathway, acetyl-CoA => acetate (module M00579, complete in this genome)
1) Acetyl-CoA <=> Acetyl phosphate. Acetyl-CoA + Orthophosphate <=> CoA + Acetyl phosphate (R00230, EC 2.3.1.8). Catalysed by phosphate acetyltransferase: pta (PSR62_04305); putative phosphotransacetylase: PSR62_18475.
2) Acetyl phosphate <=> Acetate. ATP + Acetate <=> ADP + Acetyl phosphate (R00315, EC 2.7.2.1). Catalysed by acetate kinase: PSR62_04300, PSR62_18490.

Reductive citrate cycle (Arnon-Buchanan cycle) (module M00173, partly present)
1) Acetyl-CoA => Pyruvate. 2 Reduced ferredoxin + Acetyl-CoA + CO2 + 2 H+ <=> 2 Oxidized ferredoxin + Pyruvate + CoA (R01196, EC 1.2.7.11). Catalysed by 2-oxoglutarate/2-oxoacid ferredoxin oxidoreductase subunit alpha: PSR62_09715; 2-oxoglutarate/2-oxoacid ferredoxin oxidoreductase subunit beta: PSR62_09720.
2) Pyruvate => Phosphoenolpyruvate. ATP + Pyruvate + H2O <=> AMP + Phosphoenolpyruvate + Orthophosphate (R00199, EC 2.7.9.2). Catalysed by pyruvate, water dikinase: ppsA (PSR62_14905). Alternatively: ATP + Pyruvate + Orthophosphate <=> AMP + Phosphoenolpyruvate + Diphosphate (R00206, EC 2.7.9.1). Catalysed by pyruvate, orthophosphate dikinase: ppdK (PSR62_19565).
3) Phosphoenolpyruvate => Oxaloacetate. Orthophosphate + Oxaloacetate <=> H2O + Phosphoenolpyruvate + CO2 (R00345, EC 4.1.1.31). Catalysed by phosphoenolpyruvate carboxylase: PSR62_14005.
  Alternative to steps 2-3: Pyruvate => Oxaloacetate. ATP + Pyruvate + HCO3- <=> ADP + Orthophosphate + Oxaloacetate (R00344, EC 6.4.1.1). Catalysed by pyruvate carboxylase: PSR62_02545.
4) Oxaloacetate => (S)-Malate. (S)-Malate + NAD+ <=> Oxaloacetate + NADH + H+ (R00342, EC 1.1.1.37). Catalysed by malate dehydrogenase: mdh (PSR62_08270).
5) (S)-Malate <=> Fumarate. (S)-Malate <=> Fumarate + H2O (R01082, EC 4.2.1.2). Catalysed by fumarate hydratase, class II: PSR62_08310.
6) Fumarate <=> Succinate. Quinone + Succinate <=> Hydroquinone + Fumarate (R02164, EC 1.3.5.1). Catalysed by succinate dehydrogenase flavoprotein subunit: sdhA (PSR62_02470); succinate dehydrogenase iron-sulfur subunit: sdhB (PSR62_02475).
7) Succinate => Succinyl-CoA. ATP + Succinate + CoA <=> ADP + Orthophosphate + Succinyl-CoA (R00405, EC 6.2.1.5). Catalysed by succinyl-CoA synthetase alpha subunit: sucD (PSR62_02310); succinyl-CoA synthetase beta subunit: sucC (PSR62_02315).
8) Succinyl-CoA => 2-Oxoglutarate. 2 Reduced ferredoxin + Succinyl-CoA + CO2 + 2 H+ <=> 2 Oxidized ferredoxin + 2-Oxoglutarate + CoA (R01197, EC 1.2.7.11, 1.2.7.3). Catalysed by 2-oxoglutarate/2-oxoacid ferredoxin oxidoreductase subunit alpha: PSR62_09715; 2-oxoglutarate/2-oxoacid ferredoxin oxidoreductase subunit beta: PSR62_09720.
9) 2-Oxoglutarate => Isocitrate. Isocitrate + NADP+ <=> 2-Oxoglutarate + CO2 + NADPH + H+ (R00267, EC 1.1.1.42). Catalysed by isocitrate dehydrogenase: PSR62_20165.
10) Isocitrate => cis-Aconitate. Isocitrate <=> cis-Aconitate + H2O (R01900, EC 4.2.1.3). Catalysed by aconitate hydratase A / 2-methylisocitrate dehydratase: acnA (PSR62_19350).
11) cis-Aconitate => Citrate. Citrate <=> cis-Aconitate + H2O (R01325, EC 4.2.1.3). Catalysed by aconitate hydratase A / 2-methylisocitrate dehydratase: acnA.
12) Citrate => (3S)-Citryl-CoA. Reaction R01322.
13) (3S)-Citryl-CoA => Oxaloacetate + Acetyl-CoA. Reaction R00354.

Further reactions
  Acetyl-CoA => Malonyl-CoA. ATP + Acetyl-CoA + HCO3- <=> ADP + Orthophosphate + Malonyl-CoA (R00742, EC 6.4.1.2). Catalysed by acetyl-CoA carboxylase, biotin carboxylase subunit: accC (PSR62_06595); acetyl-CoA carboxylase carboxyl transferase subunit alpha: PSR62_07055; acetyl-CoA carboxylase carboxyl transferase subunit beta: accD (PSR62_23360); acetyl-CoA carboxylase biotin carboxyl carrier protein: accB (PSR62_06600).
  (S)-Methylmalonyl-CoA => (R)-Methylmalonyl-CoA. (R)-Methylmalonyl-CoA <=> (S)-Methylmalonyl-CoA (R02765, EC 5.1.99.1). Catalysed by methylmalonyl-CoA/ethylmalonyl-CoA epimerase: PSR62_16570.
  Crotonoyl-CoA => (S)-3-Hydroxybutanoyl-CoA. (S)-3-Hydroxybutanoyl-CoA <=> Crotonoyl-CoA + H2O (R03026, EC 4.2.1.17). Catalysed by enoyl-CoA hydratase / 3-hydroxyacyl-CoA dehydrogenase: PSR62_21085.
  (S)-3-Hydroxybutanoyl-CoA => Acetoacetyl-CoA. (S)-3-Hydroxybutanoyl-CoA + NAD+ <=> Acetoacetyl-CoA + NADH + H+ (R01975, EC 1.1.1.35). Catalysed by enoyl-CoA hydratase / 3-hydroxyacyl-CoA dehydrogenase: PSR62_21085.
  10-Formyltetrahydrofolate => 5,10-Methenyltetrahydrofolate. 5,10-Methenyltetrahydrofolate + H2O <=> 10-Formyltetrahydrofolate + H+ (R01655, EC 3.5.4.9). Catalysed by methylenetetrahydrofolate dehydrogenase (NADP+) / methenyltetrahydrofolate cyclohydrolase: folD (PSR62_08630).
  5,10-Methenyltetrahydrofolate => 5,10-Methylenetetrahydrofolate. 5,10-Methylenetetrahydrofolate + NADP+ <=> 5,10-Methenyltetrahydrofolate + NADPH (R01220, EC 1.5.1.5). Catalysed by methylenetetrahydrofolate dehydrogenase (NADP+) / methenyltetrahydrofolate cyclohydrolase: folD.
  5,10-Methylenetetrahydrofolate => 5-Methyltetrahydrofolate. 5-Methyltetrahydrofolate + NAD+ <=> 5,10-Methylenetetrahydrofolate + NADH + H+ (R07168, EC 1.5.1.54). Catalysed by methylenetetrahydrofolate reductase (NADH): metF (PSR62_08525).
  Acetate => Acetyl-CoA. ATP + Acetate + CoA <=> AMP + Diphosphate + Acetyl-CoA (R00235, EC 6.2.1.1). Catalysed by acetyl-CoA synthetase: acs (PSR62_22830).

Modules complete in this genome
  Phosphate acetyltransferase-acetate kinase pathway, acetyl-CoA => acetate (M00579)
